A KEGG organism pathway
Organism: Wigglesworthia glossinidia endosymbiont of Glossina morsitans morsitan (Prokaryotes > Bacteria > Enterobacteria > Wigglesworthia)
Genes are placed on KEGG's reference pathway by orthology. The organism may not use every step.

[Reaction sequence 1 (genes listed for only part of it)]
Step 1: D-Erythrose 4-phosphate <=> 4-Phospho-D-erythronate. Reaction R01825. No gene is listed for this step.
Step 2: 4-Phospho-D-erythronate <=> 2-Oxo-3-hydroxy-4-phosphobutanoate. 4-Phospho-D-erythronate + NAD+ <=> 2-Oxo-3-hydroxy-4-phosphobutanoate + NADH + H+ (R04210, EC 1.1.1.290). Catalysed by erythronate-4-phosphate dehydrogenase: pdxB (WIGMOR_0465).
Step 3: 2-Oxo-3-hydroxy-4-phosphobutanoate <=> O-Phospho-4-hydroxy-L-threonine. O-Phospho-4-hydroxy-L-threonine + 2-Oxoglutarate <=> 2-Oxo-3-hydroxy-4-phosphobutanoate + L-Glutamate (R05085, EC 2.6.1.52). Catalysed by phosphoserine aminotransferase: serC (WIGMOR_0271).
Step 4: O-Phospho-4-hydroxy-L-threonine => 2-Amino-3-oxo-4-phosphonooxybutyrate. O-Phospho-4-hydroxy-L-threonine + NAD+ <=> 2-Amino-3-oxo-4-phosphonooxybutyrate + NADH + H+ (R05681, EC 1.1.1.262). Catalysed by 4-hydroxythreonine-4-phosphate dehydrogenase: pdxA (WIGMOR_0021).
Step 5: 2-Amino-3-oxo-4-phosphonooxybutyrate => 3-Amino-2-oxopropyl phosphate. 2-Amino-3-oxo-4-phosphonooxybutyrate <=> 3-Amino-2-oxopropyl phosphate + CO2 (R07406, EC 1.1.1.262). Catalysed by 4-hydroxythreonine-4-phosphate dehydrogenase: pdxA.
Step 6: 3-Amino-2-oxopropyl phosphate => Pyridoxine phosphate. 3-Amino-2-oxopropyl phosphate + 1-Deoxy-D-xylulose 5-phosphate <=> Pyridoxine phosphate + Orthophosphate + 2 H2O (R05838, EC 2.6.99.2). Catalysed by pyridoxine 5-phosphate synthase: pdxJ (WIGMOR_0588).
Step 7: Pyridoxine phosphate => Pyridoxal phosphate. Pyridoxine phosphate + Oxygen <=> Hydrogen peroxide + Pyridoxal phosphate (R00278, EC 1.4.3.5). Catalysed by pyridoxamine 5'-phosphate oxidase: pdxH (WIGMOR_0430).

[Further reactions]
  Pyridoxine <=> Pyridoxal. Pyridoxine + Oxygen <=> Pyridoxal + Hydrogen peroxide (R01711, EC 1.4.3.5). Catalysed by pyridoxamine 5'-phosphate oxidase: pdxH.
  Pyridoxamine phosphate => Pyridoxal phosphate. Pyridoxamine phosphate + H2O + Oxygen <=> Pyridoxal phosphate + Ammonia + Hydrogen peroxide (R00277, EC 1.4.3.5). Catalysed by pyridoxamine 5'-phosphate oxidase: pdxH.
  Pyridoxamine <=> Pyridoxal. Pyridoxamine + H2O + Oxygen <=> Pyridoxal + Ammonia + Hydrogen peroxide (R01710, EC 1.4.3.5). Catalysed by pyridoxamine 5'-phosphate oxidase: pdxH.

Name of this pathway: Vitamin B6 metabolism - Wigglesworthia glossinidia endosymbiont of Glossina morsitans morsitan
KEGG pathway wgl00750
Class: Metabolism > Metabolism of cofactors and vitamins
